L-leucine degradation in Dracunculus medinensis

Class: Amino-acid degradation. Proteins placed by automatic annotation (unreviewed entries).

Sub-pathway: (S)-3-hydroxy-3-methylglutaryl-CoA from 3-isovaleryl-CoA
Step 2 of 3: methylcrotonoyl-CoA carboxylase (EC 6.4.1.4). Genes: DME_LOCUS4828 (A0A0N4U1I3)
  3-methylbut-2-enoyl-CoA + hydrogencarbonate + ATP = 3-methyl-(2E)-glutaconyl-CoA + ADP + phosphate + H(+) [RHEA:13589]
